Lipid A biosynthesis in Mycetohabitans rhizoxinica HKI 454

Genome GCF_000198775.1 (Betaproteobacteria); 8 of 9 orthologous groups present.

- LpxA, Acyl-[acyl carrier protein]--UDP-N-acetylglucosamine O-acyltransferase (COG1043; EC 2.3.1.129): RBRH_RS06500 (WP_013435263.1, 262 aa)
- LpxC, UDP-3-O-acyl-N-acetylglucosamine deacetylase (COG0774; EC 3.5.1.108): RBRH_RS01325 (WP_013434082.1, 305 aa)
- LpxD, UDP-3-O-[3-hydroxymyristoyl] glucosamine N-acyltransferase (COG1044; EC 2.3.1.191): RBRH_RS06490 (WP_041753492.1, 371 aa)
- LpxB, Lipid A disaccharide synthetase (COG0763; EC 2.4.1.182): RBRH_RS06505 (WP_041753494.1, 392 aa)
- KdsA, 3-deoxy-D-manno-octulosonic acid (KDO) 8-phosphate synthase (COG2877; EC 2.5.1.55): RBRH_RS08200 (WP_013435702.1, 284 aa)
- KdsB, CMP-2-keto-3-deoxyoctulosonic acid synthetase (COG1212; EC 2.7.7.38): RBRH_RS02160 (WP_041753063.1, 271 aa)
- KdtA, 3-deoxy-D-manno-octulosonic-acid transferase (COG1519; EC 2.4.99.12;EC 2.4.99.13): RBRH_RS09820 (WP_013436078.1, 438 aa)
- LpxP, Palmitoleoyl-ACP: Kdo2-lipid-IV acyltransferase (COG1560; EC 2.3.1.242): RBRH_RS11890 (WP_013436557.1, 294 aa)
Not found in this genome: LpxK (COG1663)
